One subsystem of EMBL GEMs Lactobacillus secaliphilus DSM 17896, a genome-scale metabolic model of Lactobacillus secaliphilus DSM 17896: 4 reactions and 1 gene.
The model file names no subsystems; reactions are grouped by the subsystem or pathway that their identifiers have in BiGG, VMH, KEGG or MetaCyc, so a group may be only a fragment of its pathway.

- H+ + Indolepyruvate <=> CO2 + Indole 3 acetaldehyde in the cytosol. Indole 3 pyruvate decarboxylase (EC 4.1.1.74), no gene assigned.
- 2-Oxoglutarate + L-Phenylalanine <=> L-Glutamate + Phenylpyruvate in the cytosol. Phenylalanine transaminase (EC 2.6.1.9), encoded by WP_057740763.1.
- CoA + Phenylpyruvate + Ferredoxin (oxidized form 4:2) <=> CO2 + H+ + Phenylacetyl-CoA + Ferredoxin (reduced form 4:2) in the cytosol. Indolepyruvate ferredoxin oxidoreductase (phenylpyvurate), no gene assigned.
- H2O + L-Tryptophan <=> Indole + Ammonium + Pyruvate in the cytosol. Tryptophanase (L-tryptophan) (EC 4.1.99.1), no gene assigned.

Subsystem: Tyrosine, Tryptophan, and Phenylalanine Metabolism